Lysine metabolism in Rickettsia typhi str Wilmington
Subsystem of EMBL GEMs Rickettsia typhi str Wilmington, a genome-scale metabolic model of Rickettsia typhi str Wilmington. It holds 11 reactions and 2 genes.
The model file names no subsystems; reactions are grouped by the subsystem or pathway that their identifiers have in BiGG, VMH, KEGG or MetaCyc, so a group may be only a fragment of its pathway.

- L-Glutamate + 2 Oxoadipate ⇌ 2-Oxoglutarate + L 2 Aminoadipate in the cytosol. 2 aminoadipate transaminase (EC 2.6.1.39), no gene assigned.
- 2-Oxoglutarate + D-Lysine ⇌ D-Glutamate + 6-Amino-2-oxohexanoate in the cytosol. D Lysine2 oxoglutarate aminotransferase, no gene assigned.
- 6-Amino-2-oxohexanoate ⇌ H2O + Delta1-Piperideine-2-carboxylate in the cytosol. PPD2CSPp spontaneous cyclization reaction, no gene assigned.
- H+ + NADPH + Delta1-Piperideine-2-carboxylate → NADP+ + L-Pipecolate in the cytosol. L PipecolateNADP 2 oxidoreductase (EC 1.5.1.21), no gene assigned.
- O2 + L-Pipecolate → H+ + Hydrogen peroxide + 2,3,4,5-Tetrahydropyridine-2-carboxylate in the cytosol. L Pipecolateoxygen 1 6 oxidoreductase (EC 1.5.3.7), no gene assigned.
- H+ + H2O + 2,3,4,5-Tetrahydropyridine-2-carboxylate ⇌ L 2 Aminoadipate 6 semialdehyde in the cytosol. AAPSAS (EC 1.2.1.31, 1.4.1.18), no gene assigned.
- H2O + NAD+ + L 2 Aminoadipate 6 semialdehyde → 2 H+ + NADH + L 2 Aminoadipate in the cytosol. L-aminoadipate-semialdehyde dehydrogenase (NADH) (EC 1.2.1.31), no gene assigned.
- L-Lysine ⇌ D-Lysine in the cytosol. Lysine racemase (EC 5.1.1.9), no gene assigned.
- H+ + 2 Oxoadipate + Lipoamide → CO2 + S-Glutaryldihydrolipoamide in the cytosol. 2 Oxoadipatelipoamde 2 oxidoreductase decarboxylating and acceptor succinylating (EC 1.2.4.2), encoded by WP_011190641.1.
- CoA + S-Glutaryldihydrolipoamide → Dihydrolipoamide + Glutaryl-CoA in the cytosol. Glutaryl CoAdihydrolipoamide S succinyltransferase (EC 2.3.1.61), encoded by WP_011190642.1.
- FAD + H+ + Glutaryl-CoA → Crotonoyl-CoA + CO2 + FADH2 in the cytosol. Glutaryl-CoA dehydrogenase (citosol) (EC 1.3.99.7), no gene assigned.

Genes: WP_011190642.1, WP_011190641.1